One subsystem of EMBL GEMs Mesoplasma photuris ATCC 49581, a genome-scale metabolic model of Mesoplasma photuris ATCC 49581: 5 reactions and 3 genes.
The model file names no subsystems; reactions are grouped by the subsystem or pathway that their identifiers have in BiGG, VMH, KEGG or MetaCyc, so a group may be only a fragment of its pathway.

reaction | equation | compartment | EC | gene rule | PMID
Beta glucosidase  cellobiose | H2O + Cellobiose => 2 D-Glucose | extracellular space | 3.2.1.21, 3.2.1.74 | WP_031542752.1 | -
Beta glucosidase  methyl alpha D glucoside | H2O + Alpha Methyl D glucoside => D-Glucose + Methanol | extracellular space | 3.2.1.21 | WP_031542752.1 | -
Beta glucosidase | H2O + Beta Methylglucoside => D-Glucose + Methanol | extracellular space | 3.2.1.21 | WP_031542752.1 | -
B phosphoglucomutase | Beta D glucose 6 phosphate <=> Beta D Glucose 1 phosphate | cytosol | 5.4.2.6 | WP_031542781.1 | -
Salicin 6 phosphate glucohydrolase | H2O + Salicin 6-phosphate => D-Glucose 6-phosphate + 2 Hydroxymethyl phenol | cytosol | 3.2.1.86 | WP_031542330.1 | -

Subsystem: Carbohydrates and related molecules